Peptidoglycan biosynthesis in Roseburia faecis

Class: Cell wall biogenesis. Proteins placed by automatic annotation (unreviewed entries).

Member: D-alanine--D-alanine ligase (EC 6.3.2.4). Genes: ddl (M72_02821, A0A0M6WCP9)
  2 D-alanine + ATP = D-alanyl-D-alanine + ADP + phosphate + H(+) [RHEA:11224]
Member: UDP-N-acetylmuramate dehydrogenase (EC 1.3.1.98). Genes: murB (M72_02111, A0A0M6WC35)
  UDP-N-acetyl-alpha-D-muramate + NADP(+) = UDP-N-acetyl-3-O-(1-carboxyvinyl)-alpha-D-glucosamine + NADPH + H(+) [RHEA:12248]
Member: glutamate racemase (EC 5.1.1.3). Genes: murI (M72_02231, A0A0M6WEU2)
  L-glutamate = D-glutamate [RHEA:12813]
Member: UDP-N-acetylmuramoyl-L-alanine--D-glutamate ligase (EC 6.3.2.9). Genes: murD (M72_13411, A0A0M6WVI0)
  UDP-N-acetyl-alpha-D-muramoyl-L-alanine + D-glutamate + ATP = UDP-N-acetyl-alpha-D-muramoyl-L-alanyl-D-glutamate + ADP + phosphate + H(+) [RHEA:16429]
Member: UDP-N-acetylglucosamine 1-carboxyvinyltransferase (EC 2.5.1.7). Genes: murA (M72_17481, A0A0M6X1I0)
  phosphoenolpyruvate + UDP-N-acetyl-alpha-D-glucosamine = UDP-N-acetyl-3-O-(1-carboxyvinyl)-alpha-D-glucosamine + phosphate [RHEA:18681]
Member: UDP-N-acetylmuramate--L-alanine ligase (EC 6.3.2.8). Genes: murC (M72_17401, A0A0M6X1Q9)
  UDP-N-acetyl-alpha-D-muramate + L-alanine + ATP = UDP-N-acetyl-alpha-D-muramoyl-L-alanine + ADP + phosphate + H(+) [RHEA:23372]
Member: UDP-N-acetylmuramoyl-L-alanyl-D-glutamate--2,6-diaminopimelate ligase (EC 6.3.2.13). Genes: murE (M72_12941, A0A0M6WVD6)
  UDP-N-acetyl-alpha-D-muramoyl-L-alanyl-D-glutamate + meso-2,6-diaminopimelate + ATP = UDP-N-acetyl-alpha-D-muramoyl-L-alanyl-gamma-D-glutamyl-meso-2,6-diaminopimelate + ADP + phosphate + H(+) [RHEA:23676]
Member: peptidoglycan glycosyltransferase (EC 2.4.99.28). Genes: M72_02041 (A0A0M6WCB7), M72_10781 (A0A0M6WT70)
  [GlcNAc-(1->4)-Mur2Ac(oyl-L-Ala-gamma-D-Glu-L-Lys-D-Ala-D-Ala)](n)-di-trans,octa-cis-undecaprenyl diphosphate + beta-D-GlcNAc-(1->4)-Mur2Ac(oyl-L-Ala-gamma-D-Glu-L-Lys-D-Ala-D-Ala)-di-trans,octa-cis-undecaprenyl diphosphate = [GlcNAc-(1->4)-Mur2Ac(oyl-L-Ala-gamma-D-Glu-L-Lys-D-Ala-D-Ala)](n+1)-di-trans,octa-cis-undecaprenyl diphosphate + di-trans,octa-cis-undecaprenyl diphosphate + H(+) [RHEA:23708]
Member: UDP-N-acetylmuramoyl-tripeptide--D-alanyl-D-alanine ligase (EC 6.3.2.10). Genes: murF (M72_02811, A0A0M6WDX2)
  D-alanyl-D-alanine + UDP-N-acetyl-alpha-D-muramoyl-L-alanyl-gamma-D-glutamyl-meso-2,6-diaminopimelate + ATP = UDP-N-acetyl-alpha-D-muramoyl-L-alanyl-gamma-D-glutamyl-meso-2,6-diaminopimeloyl-D-alanyl-D-alanine + ADP + phosphate + H(+) [RHEA:28374]
Member: undecaprenyldiphospho-muramoylpentapeptide beta-N-acetylglucosaminyltransferase (EC 2.4.1.227). Genes: murG (M72_26951, A0A0M6WIZ2)
  di-trans,octa-cis-undecaprenyl diphospho-N-acetyl-alpha-D-muramoyl-L-alanyl-D-glutamyl-meso-2,6-diaminopimeloyl-D-alanyl-D-alanine + UDP-N-acetyl-alpha-D-glucosamine = di-trans,octa-cis-undecaprenyl diphospho-[N-acetyl-alpha-D-glucosaminyl-(1->4)]-N-acetyl-alpha-D-muramoyl-L-alanyl-D-glutamyl-meso-2,6-diaminopimeloyl-D-alanyl-D-alanine + UDP + H(+) [RHEA:31227]
Other members. Genes: M72_06721 (A0A0M6WMG2), M72_30571 (A0A0M6WQA5), M72_08611 (A0A0M6WRC0), M72_09091 (A0A0M6WRM8), murC (ERS852420_02569, A0A844KML8)
